Alpha-ribazole biosynthesis in Citrobacter arsenatis

Class: Nucleoside biosynthesis. Proteins placed by automatic annotation (unreviewed entries).

Sub-pathway: alpha-ribazole from 5,6-dimethylbenzimidazole
Step 1 of 2: nicotinate-nucleotide--dimethylbenzimidazole phosphoribosyltransferase (EC 2.4.2.21). Genes: cobT (E1B03_16605, A0A4P6WSN6)
  5,6-dimethylbenzimidazole + nicotinate beta-D-ribonucleotide = alpha-ribazole 5'-phosphate + nicotinate + H(+) [RHEA:11196]
